One subsystem of Path2Models BMID000000141336, a genome-scale metabolic model of Ricinus communis: 31 reactions and 41 genes.
The model assigns no subsystems; reactions are grouped by the KEGG pathway of their KEGG reaction, so a group may be only a fragment of its pathway. Arrows are two-way because the pipeline did not curate directions.

reaction | equation | compartment | EC | gene rule | PMID
L-tyrosine:2-oxoglutarate aminotransferase | 2-oxoglutarate + L-tyrosine zwitterion <=> 3-(4-hydroxyphenyl)pyruvate + L-glutamate | intracellular | 2.6.1.1, 2.6.1.5, 2.6.1.57, 2.6.1.9 | LOC8263465 or LOC8269138 or LOC8269139 or LOC8271160 or LOC8271205 or LOC8271206 or LOC8274213 or LOC8265602 or LOC8268349 or LOC8269363 or LOC8268787 | -
L-Tyrosine:oxygen oxidoreductase (deaminating) | H(+) + H2O + dioxygen + L-tyrosine zwitterion <=> H(+) + NH4(+) + 3-(4-hydroxyphenyl)pyruvate + hydrogen peroxide | intracellular | 1.4.3.2 | LOC8271160 or LOC8263465 or LOC8268787 or LOC8271205 or LOC8271206 or LOC8274213 or LOC8268349 or LOC8269138 or LOC8269139 or LOC8269363 | -
L-tyrosine:pyruvate aminotransferase | pyruvate + L-tyrosine zwitterion <=> 3-(4-hydroxyphenyl)pyruvate + L-alanine zwitterion | intracellular | 2.6.1.58 | LOC8271160 or LOC8263465 or LOC8268787 or LOC8271205 or LOC8271206 or LOC8274213 or LOC8268349 or LOC8269138 or LOC8269139 or LOC8269363 | -
L-phenylalanine:pyruvate aminotransferase | pyruvate + L-phenylalanine <=> keto-phenylpyruvate + L-alanine zwitterion | intracellular | 2.6.1.58 | LOC8271160 or LOC8263465 or LOC8268787 or LOC8271205 or LOC8271206 or LOC8274213 or LOC8268349 or LOC8269138 or LOC8269139 or LOC8269363 | -
L-Phenylalanine:2-oxoglutarate aminotransferase | 2-oxoglutarate + L-phenylalanine <=> keto-phenylpyruvate + L-glutamate | intracellular | 2.6.1.1, 2.6.1.24, 2.6.1.42, 2.6.1.5, 2.6.1.57, 2.6.1.58, 2.6.1.60, 2.6.1.7, 2.6.1.9 | LOC8268787 or LOC8263465 or LOC8269138 or LOC8269139 or LOC8271160 or LOC8271205 or LOC8271206 or LOC8274213 or LOC8265602 or LOC8268349 or LOC8269363 | -
Chorismate pyruvate-lyase (amino-accepting) | H(+) + anthranilate + pyruvate + L-glutamate <=> chorismate(2-) + L-glutamine zwitterion | intracellular | 4.1.3.27 | LOC8270462 or LOC8286432 or LOC8272309 | -
5-O-(1-Carboxyvinyl)-3-phosphoshikimate phosphate-lyase (chorismate-forming) | chorismate(2-) + phosphate <=> 5-O-(1-carboxylatovinyl)-3-phosphonatoshikimate | intracellular | 4.2.3.5 | RCOM_0228160 | -
Phosphoenolpyruvate:3-phosphoshikimate 5-O-(1-carboxyvinyl)-transferase | 3-phosphoshikimate + phosphoenolpyruvate <=> 5-O-(1-carboxylatovinyl)-3-phosphonatoshikimate + phosphate | intracellular | 2.5.1.19 | LOC8270610 | -
chorismate pyruvate-lyase (amino-accepting; anthranilate-forming) | H(+) + anthranilate + H2O + pyruvate <=> NH4(+) + chorismate(2-) | intracellular | 4.1.3.27 | LOC8270462 or LOC8286432 or LOC8272309 | -
Chorismate pyruvatemutase | chorismate(2-) <=> prephenate | intracellular | 5.4.99.5 | LOC8281280 or LOC8274187 or LOC8289155 | -
prephenate hydro-lyase (decarboxylating; phenylpyruvate-forming) | H(+) + prephenate <=> CO(2) + H2O + keto-phenylpyruvate | intracellular | 1.3.1.12, 4.2.1.51, 4.2.1.91 | LOC8289746 or LOC8260688 or LOC8284188 or LOC8267024 | -
1-(2-Carboxyphenylamino)-1-deoxy-D-ribulose-5-phosphate carboxy-lyase(cyclizing) | H(+) + 1-(2-carboxylatophenylamino)-1-deoxy-D-ribulose 5-phosphate(3-) <=> CO(2) + H2O + (1S,2R)-1-C-(indol-3-yl)glycerol 3-phosphate(2-) | intracellular | 4.1.1.48 | LOC8289700 | -
L-serine hydro-lyase [adding 1-C-(indol-3-yl)glycerol 3-phosphate; L-tryptophan and glyceraldehyde-3-phosphate-forming] | H2O + D-glyceraldehyde 3-phosphate + L-tryptophan zwitterion <=> L-serine + (1S,2R)-1-C-(indol-3-yl)glycerol 3-phosphate(2-) | intracellular | 4.2.1.20 | LOC8260816 or LOC8284236 or LOC8274723 or LOC8286632 | -
(1S,2R)-1-C-(indol-3-yl)glycerol 3-phosphate D-glyceraldehyde-3-phosphate-lyase | indole + D-glyceraldehyde 3-phosphate <=> (1S,2R)-1-C-(indol-3-yl)glycerol 3-phosphate(2-) | intracellular | 4.1.2.8, 4.2.1.20 | LOC8274723 | -
L-serine hydro-lyase (adding indole; L-tryptophan-forming) | H2O + L-tryptophan zwitterion <=> indole + L-serine | intracellular | 4.2.1.122, 4.2.1.20 | LOC8260816 or LOC8284236 or LOC8286632 or LOC8274723 | -
L-arogenate hydro-lyase (decarboxylating; L-phenylalanine-forming) | H(+) + L-arogenate(1-) <=> CO(2) + H2O + L-phenylalanine | intracellular | 4.2.1.51, 4.2.1.91 | LOC8289746 or LOC8260688 or LOC8284188 or LOC8267024 | -
L-arogenate:NADP+ oxidoreductase | CO(2) + NADPH + L-tyrosine zwitterion <=> NADP(+) + L-arogenate(1-) | intracellular | 1.3.1.43, 1.3.1.78, 1.3.1.79 | LOC8263848 | -
L-arogenate:2-oxoglutarate aminotransferase | oxaloacetate + L-arogenate(1-) <=> L-aspartate(1-) + prephenate | intracellular | 2.6.1.57, 2.6.1.78 | LOC8265602 | -
L-arogenate:2-oxoglutarate aminotransferase | 2-oxoglutarate + L-arogenate(1-) <=> prephenate + L-glutamate | intracellular | 2.6.1.79 | LOC8265602 | -
L-arogenate:NAD+ oxidoreductase | NADH(2-) + CO(2) + L-tyrosine zwitterion <=> L-arogenate(1-) + NAD(+) | intracellular | 1.3.1.43, 1.3.1.79 | LOC8263848 | -
L-phenylalanine:NAD+ oxidoreductase (deaminating) | H2O + NAD(+) + L-phenylalanine <=> H(+) + NADH(2-) + NH4(+) + keto-phenylpyruvate | intracellular | 1.4.1.20, 1.4.1.9 | LOC8271160 or LOC8263465 or LOC8268787 or LOC8271205 or LOC8271206 or LOC8274213 or LOC8268349 or LOC8269138 or LOC8269139 or LOC8269363 | -
shikimate:NAD+ 3-oxidoreductase | H(+) + NADH(2-) + 3-Dehydroshikimate <=> shikimate + NAD(+) | intracellular | 1.1.1.-, 1.1.1.25, 1.1.1.282 | LOC8287192 or LOC8262376 or LOC8288475 or LOC8288476 | -
ATP:shikimate 3-phosphotransferase | H(+) + 3-phosphoshikimate + ADP <=> ATP + shikimate | intracellular | 2.7.1.71 | LOC8268224 or LOC8281420 or LOC8285290 | -
Shikimate:NADP+ 3-oxidoreductase | H(+) + NADPH + 3-Dehydroshikimate <=> NADP(+) + shikimate | intracellular | 1.1.1.25, 1.1.1.282 | LOC8287192 or LOC8262376 or LOC8288475 or LOC8288476 | -
Shikimate:pyrroloquinoline-quinone 3-oxidoreductase | 3-Dehydroshikimate + pyrroloquinoline quinol(3-) <=> pyrroloquinoline quinone + shikimate | intracellular | 1.1.5.8, 1.1.99.25 | LOC8287192 or LOC8262376 or LOC8288475 or LOC8288476 | -
L-Phenylalanine:oxygen oxidoreductase (deaminating) | H2O + dioxygen + L-phenylalanine <=> NH4(+) + keto-phenylpyruvate + hydrogen peroxide | intracellular | 1.4.3.2 | LOC8271160 or LOC8263465 or LOC8268787 or LOC8271205 or LOC8271206 or LOC8274213 or LOC8268349 or LOC8269138 or LOC8269139 or LOC8269363 | -
Phosphoenolpyruvate:D-erythrose-4-phosphate C-(1-carboxyvinyl)transferase (phosphate hydrolysing, 2-carboxy-2-oxoethyl-forming) | H2O + D-erythrose 4-phosphate(2-) + phosphoenolpyruvate <=> 7-phospho-2-dehydro-3-deoxy-D-arabino-heptonate + phosphate | intracellular | 2.5.1.54, 4.1.2.15 | LOC8273531 or LOC8281676 | -
2-Dehydro-3-deoxy-D-arabino-heptonate 7-phosphate phosphate-lyase (cyclyzing) | (-)-3-dehydroquinate + phosphate <=> 7-phospho-2-dehydro-3-deoxy-D-arabino-heptonate | intracellular | 4.2.3.4, 4.6.1.3 | LOC8260644 | -
N-(5-Phospho-D-ribosyl)anthranilate:pyrophosphate phosphoribosyl-transferase | anthranilate + 5-phosphoribosyl diphosphate <=> diphosphate(3-) + N-(5-phosphonato-beta-D-ribosyl)anthranilate | intracellular | 2.4.2.18 | LOC8288985 | -
N-(5-Phospho-beta-D-ribosyl)anthranilate ketol-isomerase | N-(5-phosphonato-beta-D-ribosyl)anthranilate <=> 1-(2-carboxylatophenylamino)-1-deoxy-D-ribulose 5-phosphate(3-) | intracellular | 5.3.1.24 | LOC8265359 | -
3-Dehydroquinate hydro-lyase | H2O + 3-Dehydroshikimate <=> (-)-3-dehydroquinate | intracellular | 4.2.1.10 | LOC8287192 or LOC8262376 or LOC8288475 or LOC8288476 | -

Genes: LOC8263465, LOC8269138, LOC8269139, LOC8271160, LOC8271205, LOC8271206, LOC8274213, LOC8265602, LOC8268349, LOC8269363, LOC8268787, LOC8260816, LOC8284236, LOC8274723, LOC8286632, LOC8273531, LOC8281676, RCOM_0228160, LOC8289700, LOC8265359, LOC8288985, LOC8270462, LOC8286432, LOC8272309, LOC8281280, LOC8274187, LOC8289155, LOC8289746, LOC8260688, LOC8284188, LOC8267024, LOC8270610, LOC8268224, LOC8281420, LOC8285290, LOC8287192, LOC8262376, LOC8288475, LOC8288476, LOC8260644, LOC8263848

Subsystem: Phenylalanine, tyrosine and tryptophan biosynthesis